Organism: Nocardioides glacieisoli. Proteins placed by automatic annotation (unreviewed entries).

Sub-pathway: 5-aminolevulinate from L-glutamyl-tRNA(Glu)
Step 1 of 2: glutamyl-tRNA reductase (EC 1.2.1.70). Genes: hemA (EUA06_13115, A0A4Q2RNY1)
  (S)-4-amino-5-oxopentanoate + tRNA(Glu) + NADP(+) = L-glutamyl-tRNA(Glu) + NADPH + H(+) [RHEA:12344]
Step 2 of 2: glutamate-1-semialdehyde 2,1-aminomutase (EC 5.4.3.8). Genes: hemL (EUA06_13140, A0A4V1RJX6)
  (S)-4-amino-5-oxopentanoate = 5-aminolevulinate [RHEA:14265]

Sub-pathway: coproporphyrinogen-III from 5-aminolevulinate
Step 1 of 4: porphobilinogen synthase (EC 4.2.1.24). Genes: hemB (EUA06_13130, A0A4Q2RND4)
  2 5-aminolevulinate = porphobilinogen + 2 H2O + H(+) [RHEA:24064]
Step 4 of 4: uroporphyrinogen decarboxylase (EC 4.1.1.37). Genes: hemE (EUA06_06260, A0A4Q2RX55)
  uroporphyrinogen III + 4 H(+) = coproporphyrinogen III + 4 CO2 [RHEA:19865]

Pathway: protoporphyrin-IX biosynthesis (porphyrin-containing compound metabolism) in Nocardioides glacieisoli.
